MapMan bin: Protein homeostasis > ubiquitin-proteasome system > membrane-associated protein degradation
Species: Vanilla planifolia
Database: MapMan bin assignment (PLAZA 5.0)
Identifier: 19.2.4
Parent bin: Protein homeostasis > ubiquitin-proteasome system
Child terms with annotated genes: Protein homeostasis > ubiquitin-proteasome system > membrane-associated protein degradation > CDC48-NPL4-UFD1 chaperone complex (8); Protein homeostasis > ubiquitin-proteasome system > membrane-associated protein degradation > ER-associated protein degradation (ERAD) (28); Protein homeostasis > ubiquitin-proteasome system > membrane-associated protein degradation > chloroplast-associated protein degradation (CHLORAD) (1); Protein homeostasis > ubiquitin-proteasome system > membrane-associated protein degradation > inner nuclear membrane-associated protein degradation (INMAD) (1)

Protein homeostasis > ubiquitin-proteasome system > membrane-associated protein degradation > CDC48-NPL4-UFD1 chaperone complex (8):
HPP92_013688, HPP92_022586, HPP92_022072, HPP92_018241, HPP92_006114, HPP92_010602, HPP92_001332, HPP92_012137

Protein homeostasis > ubiquitin-proteasome system > membrane-associated protein degradation > ER-associated protein degradation (ERAD) (28):
HPP92_001848, HPP92_002452, HPP92_004703, HPP92_007932, HPP92_007952, HPP92_011088, HPP92_011105, HPP92_011137, HPP92_011677, HPP92_011736, HPP92_013217, HPP92_013218, HPP92_013260, HPP92_013261, HPP92_015263, HPP92_015399, HPP92_018119, HPP92_018151, HPP92_018543, HPP92_019825, HPP92_019826, HPP92_020539, HPP92_021912, HPP92_022691, HPP92_023626,
HPP92_024447, HPP92_026997, HPP92_028037

Protein homeostasis > ubiquitin-proteasome system > membrane-associated protein degradation > chloroplast-associated protein degradation (CHLORAD) (1):
HPP92_000042

Protein homeostasis > ubiquitin-proteasome system > membrane-associated protein degradation > inner nuclear membrane-associated protein degradation (INMAD) (1):
HPP92_004737
